Inorganic Ion Transport and Metabolism in Niastella koreensis GR20 10
Subsystem of EMBL GEMs Niastella koreensis GR20 10, a genome-scale metabolic model of Niastella koreensis GR20 10. It holds 25 reactions and 18 genes.
The model file names no subsystems; reactions are grouped by the subsystem or pathway that their identifiers have in BiGG, VMH, KEGG or MetaCyc, so a group may be only a fragment of its pathway.

reaction | equation | compartment | EC | gene rule | PMID
CLt3_2pp: Chloride transport out via proton antiport (2:1) (periplasm) | H+ [cytosol] + 2 Chloride [periplasm] → 2 Chloride [cytosol] + H+ [periplasm] | several | - | WP_014217721.1 or WP_014218128.1 | -
COBALT2t3pp: Cobalt (Co+2) transport out via proton antiport (periplasm) | Co2+ [cytosol] + H+ [periplasm] → H+ [cytosol] + Co2+ [periplasm] | several | - | WP_014216500.1 or WP_014223161.1 | -
CU1Opp: Cuprous Oxidase (Cu+1) | 4 Cu+ + 4 H+ + O2 → 4 Cu2+ + 2 H2O | periplasm | 1.16.3 | WP_014220486.1 | -
CU2tpp: Copper transport in via permease (no H+) | Cu2+ [periplasm] → Cu2+ [cytosol] | several | - | - | -
MG2uabcpp: Magnesium (Mg+2) ABC transporter (ubtake, periplasm) | ATP [cytosol] + H2O [cytosol] + Magnesium [periplasm] → ADP [cytosol] + H+ [cytosol] + Magnesium [cytosol] + Phosphate [cytosol] | several | 3.6.3.2 | WP_014216646.1 or WP_014219273.1 or WP_014219779.1 | -
MN2t3pp: Manganese (Mn+2) transport out via proton antiport (periplasm) | Mn2+ [cytosol] + H+ [periplasm] → H+ [cytosol] + Mn2+ [periplasm] | several | - | WP_014216500.1 or WP_014223161.1 | -
MOBDabcpp: Molybdate transport via ABC system (periplasm) | ATP [cytosol] + H2O [cytosol] + Molybdate [periplasm] → ADP [cytosol] + H+ [cytosol] + Molybdate [cytosol] + Phosphate [cytosol] | several | 3.6.3.29 | WP_014218233.1 and WP_014218235.1 | -
NAt3pp: Sodium transport out via proton antiport (cytoplasm to periplasm) | Sodium [cytosol] + H+ [periplasm] → H+ [cytosol] + Sodium [periplasm] | several | - | WP_014219906.1 | -
NH4tpp: Ammonia reversible transport (periplasm) | Ammonium [periplasm] ⇌ Ammonium [cytosol] | several | - | WP_014216425.1 (can also be spontaneous) | -
NI2t3pp: Nickle (Ni+2) transport out via proton antiport (periplasm) | Nickel [cytosol] + H+ [periplasm] → H+ [cytosol] + Nickel [periplasm] | several | - | WP_014216500.1 or WP_014223161.1 | -
O2tpp: O2 transport via diffusion (periplasm) | O2 [periplasm] ⇌ O2 [cytosol] | several | - | none (spontaneous) | -
PIt2rpp: Phosphate reversible transport via symport (periplasm) | H+ [periplasm] + Phosphate [periplasm] ⇌ H+ [cytosol] + Phosphate [cytosol] | several | - | WP_014221055.1 | -
SALCHS4FEabcpp: Salmochelin S4 Fe III transport via ABC system periplasm | ATP [cytosol] + H2O [cytosol] + Salmochelin-S4-Fe-III [periplasm] → ADP [cytosol] + H+ [cytosol] + Phosphate [cytosol] + Salmochelin-S4-Fe-III [cytosol] | several | - | - | -
SALCHS4FER2: Salmochelin S4 Fe III reduction Fe III unloading | Reduced FMN + 2 Salmochelin-S4-Fe-III → 2 Fe2+ + FMN + 2 H+ + 2 Salmochelin-S4 | cytosol | - | - | -
FE2t3pp: Iron (Fe+2) transport out via proton antiport (periplasm) | Fe2+ [cytosol] + H+ [periplasm] → H+ [cytosol] + Fe2+ [periplasm] | several | - | WP_014223161.1 | -
FE2abcpp: Iron (II) transport via ABC system (periplasm) | ATP [cytosol] + H2O [cytosol] + Fe2+ [periplasm] → ADP [cytosol] + Fe2+ [cytosol] + H+ [cytosol] + Phosphate [cytosol] | several | - | WP_014216640.1 or WP_014220343.1 | -
FEROpp: Ferroxidase | 4 Fe2+ + 4 H+ + O2 → 4 Fe3+ + 2 H2O | periplasm | 1.16.3.1 | WP_014220486.1 | -
SALCHS4tex: Salmochelin S4 transport secretion periplasm | H+ [periplasm] + Salmochelin-S4 [periplasm] → H+ [cytosol] + Salmochelin-S4 [extracellular space] | several | - | - | -
SO4t2pp: Sulfate transport in via proton symport (periplasm to cytoplasm) | H+ [periplasm] + Sulfate [periplasm] → H+ [cytosol] + Sulfate [cytosol] | several | - | - | -
CD2t3pp: Cadmium (Cd+2) transport out via proton antiport (periplasm) | Cadmium [cytosol] + H+ [periplasm] → H+ [cytosol] + Cadmium [periplasm] | several | - | WP_014216500.1 or WP_014223161.1 | -
CD2tpp: Cadmium (+2) transport in via permease (no H+) | Cadmium [periplasm] → Cadmium [cytosol] | several | - | - | -
Kt2pp: Potassium transport in via proton symport (periplasm) | H+ [periplasm] + Potassium [periplasm] → H+ [cytosol] + Potassium [cytosol] | several | - | WP_014220322.1 | -
Kt3pp: Potassium transport out via proton antiport (periplasm) | Potassium [cytosol] + H+ [periplasm] → H+ [cytosol] + Potassium [periplasm] | several | - | WP_014219906.1 or WP_014220366.1 or WP_014220479.1 | -
ZN2t3pp: Zinc (Zn+2) transport out via proton antiport (periplasm) | Zinc [cytosol] + H+ [periplasm] → H+ [cytosol] + Zinc [periplasm] | several | - | WP_014216500.1 or WP_014223161.1 | -
ZN2tpp: Zinc transport in via permease (no H+) | Zinc [periplasm] → Zinc [cytosol] | several | - | - | -

Genes: WP_014216500.1, WP_014223161.1, WP_014217721.1, WP_014218128.1, WP_014220486.1, WP_014216640.1, WP_014220343.1, WP_014220322.1, WP_014219906.1, WP_014220366.1, WP_014220479.1, WP_014216646.1, WP_014219273.1, WP_014219779.1, WP_014218233.1, WP_014218235.1, WP_014216425.1, WP_014221055.1